DNA damage response > nonhomologous end-joining (NHEJ) repair > Ku70-Ku80 helicase complex > component KU80
Secale cereale, MapMan bin assignment (PLAZA 5.0)

Identifier: 14.4.1.2
Parent bin: DNA damage response > nonhomologous end-joining (NHEJ) repair > Ku70-Ku80 helicase complex

Genes assigned to this bin (1):
- GWHGASIY036703
